A KEGG organism pathway
Organism: Spiroplasma chinense (Prokaryotes > Bacteria > Mycoplasmatota > Spiroplasma)
Genes are placed on KEGG's reference pathway by orthology. The organism may not use every step.

Reaction sequence 1 (genes listed for only part of it)
1) Ascorbate => L-Ascorbate 6-phosphate. Protein N(pi)-phospho-L-histidine + Ascorbate <=> Protein histidine + L-Ascorbate 6-phosphate (R07671, EC 2.7.1.194). Catalysed by ascorbate PTS system EIIA or EIIAB component: ulaC (SCHIN_v1c08100); ascorbate PTS system EIIB component: ulaB (SCHIN_v1c08110).
2) L-Ascorbate 6-phosphate => 3-Dehydro-L-gulonate 6-phosphate. Reaction R07677. No gene is listed for this step.
3) 3-Dehydro-L-gulonate 6-phosphate => L-Xylulose 5-phosphate. 3-Dehydro-L-gulonate 6-phosphate + H+ <=> L-Xylulose 5-phosphate + CO2 (R07125, EC 4.1.1.85). Catalysed by 3-dehydro-L-gulonate-6-phosphate decarboxylase: ulaD (SCHIN_v1c08090).
4) L-Xylulose 5-phosphate => L-Ribulose 5-phosphate. L-Ribulose 5-phosphate <=> L-Xylulose 5-phosphate (R03244, EC 5.1.3.22). Catalysed by L-ribulose-5-phosphate 3-epimerase: ulaE (SCHIN_v1c08080).
5) L-Ribulose 5-phosphate <=> D-Xylulose 5-phosphate (R05850, EC 5.1.3.4). Catalysed by L-ribulose-5-phosphate 4-epimerase: araD (SCHIN_v1c08070).

This pathway is Ascorbate and aldarate metabolism - Spiroplasma chinense.
KEGG pathway schi00053
Class: Metabolism > Carbohydrate metabolism
